L-methionine biosynthesis via salvage pathway in Albidovulum denitrificans

Class: Amino-acid biosynthesis. Proteins placed by automatic annotation (unreviewed entries).

Sub-pathway: S-methyl-5-thio-alpha-D-ribose 1-phosphate from S-methyl-5'-thioadenosine (phosphorylase route)
Step 1 of 1: S-methyl-5'-thioadenosine phosphorylase (EC 2.4.2.28). Genes: mtnP (LX70_01210, A0A2S8S9A2)
  S-methyl-5'-thioadenosine + phosphate = 5-(methylsulfanyl)-alpha-D-ribose 1-phosphate + adenine [RHEA:11852]

Sub-pathway: L-methionine from S-methyl-5-thio-alpha-D-ribose 1-phosphate
Step 1 of 6: S-methyl-5-thioribose-1-phosphate isomerase (EC 5.3.1.23). Genes: mtnA (LX70_01924, A0A2S8S8E9)
  5-(methylsulfanyl)-alpha-D-ribose 1-phosphate = 5-(methylsulfanyl)-D-ribulose 1-phosphate [RHEA:19989]
  5-deoxy-alpha-D-ribose 1-phosphate = 5-deoxy-D-ribulose 1-phosphate [RHEA:61296]
